One subsystem of EMBL GEMs Dethiobacter alkaliphilus AHT 1, a genome-scale metabolic model of Dethiobacter alkaliphilus AHT 1: 7 reactions and 10 genes.
The model file names no subsystems; reactions are grouped by the subsystem or pathway that their identifiers have in BiGG, VMH, KEGG or MetaCyc, so a group may be only a fragment of its pathway.

1. Quinon:iron(III) oxidoreductase
   2 Fe3+ [extracellular space] + Ubiquinol [cytosol] -> 2 Fe2+ [extracellular space] + 2 H+ [extracellular space] + Ubiquinone [cytosol]

2. NADH dehydrogenase
   3 H+ [cytosol] + NADH [cytosol] + Ubiquinone [cytosol] -> NAD+ [cytosol] + 2 H+ [extracellular space] + Ubiquinol [cytosol]
   Genes: WP_008515407.1 or WP_008515490.1 or WP_008516702.1 or WP_008516703.1

3. Ferredoxin NADH linked hydrogenase
   3 H+ + NADH + Ferredoxin (reduced form 4:2) -> 2 H2 + NAD+ + Ferredoxin (oxidized form 4:2)  (cytosol)
   Genes: (WP_008515405.1 and WP_008516703.1 and WP_008516705.1) or (WP_008516702.1 and WP_008516703.1 and WP_008516705.1)

4. Ferredoxin NADPH linked hydrogenase
   2 H2 + NADP+ + Ferredoxin (oxidized form 4:2) <-> 3 H+ + NADPH + Ferredoxin (reduced form 4:2)  (cytosol)
   Genes: WP_008516702.1 and WP_008516703.1 and WP_008516705.1

5. NAD:FAD oxidoreductase
   FADH2 + 2 NAD+ + Ferredoxin (reduced form 4:2) <-> FAD + 2 NADH + Ferredoxin (oxidized form 4:2)  (cytosol)
   Genes: WP_008516167.1 and WP_008516168.1

6. Rubredoxin oxidoreductase
   NADH + 2 Rubredoxin oxidized -> H+ + NAD+ + 2 Rubredoxin reduced  (cytosol)
   Genes: WP_008513738.1 and WP_008519049.1

7. Rubredoxin oxygen reductase
   4 H+ + O2 + 4 Rubredoxin reduced -> 2 H2O + 4 Rubredoxin oxidized  (cytosol)

Subsystem: Energy Metabolism